Pathway: Glyoxylate and dicarboxylate metabolism - Neorickettsia findlayensis
KEGG pathway nef00630
Organism: Neorickettsia findlayensis (Prokaryotes > Bacteria > Alphaproteobacteria > Neorickettsia)
The steps and any description are KEGG's general ones. This genome's genes are matched to them by orthology.
Class: Metabolism > Carbohydrate metabolism

Glyoxylate cycle (module M00012, partly present)
Step 1: Acetyl-CoA + Oxaloacetate <=> Citrate. Citrate + CoA <=> Acetyl-CoA + H2O + Oxaloacetate (R00351, EC 2.3.3.1). Catalysed by citrate synthase: gltA (GP480_02970).
Step 2: Citrate <=> cis-Aconitate. Citrate <=> cis-Aconitate + H2O (R01325, EC 4.2.1.3). Catalysed by aconitate hydratase A / 2-methylisocitrate dehydratase: acnA (GP480_02425).
Step 3: cis-Aconitate <=> Isocitrate. Isocitrate <=> cis-Aconitate + H2O (R01900, EC 4.2.1.3). Catalysed by aconitate hydratase A / 2-methylisocitrate dehydratase: acnA.
Step 4: Isocitrate => Glyoxylate. Reaction R00479. No gene is listed for this step.
Step 5: Acetyl-CoA + Glyoxylate => (S)-Malate. Reaction R00472 or R00473 then R10612. No gene is listed for this step.
Step 6: (S)-Malate <=> Oxaloacetate. (S)-Malate + NAD+ <=> Oxaloacetate + NADH + H+ (R00342, EC 1.1.1.37). Catalysed by malate dehydrogenase: GP480_03880.

Further reactions
  Propanoyl-CoA => (S)-Methylmalonyl-CoA. ATP + Propanoyl-CoA + HCO3- <=> ADP + Orthophosphate + (S)-Methylmalonyl-CoA (R01859, EC 6.4.1.3). Catalysed by propionyl-CoA carboxylase alpha subunit: GP480_03305; propionyl-CoA carboxylase beta subunit: GP480_03225.
  2-Phosphoglycolate => Glycolate. 2-Phosphoglycolate + H2O <=> Glycolate + Orthophosphate (R01334, EC 3.1.3.18). Catalysed by phosphoglycolate phosphatase: GP480_03790.
  Glycine => L-Serine. 5,10-Methylenetetrahydrofolate + Glycine + H2O <=> Tetrahydrofolate + L-Serine (R00945, EC 2.1.2.1). Catalysed by glycine hydroxymethyltransferase: GP480_00835.
  Glycine => Ammonia. Glycine + Tetrahydrofolate + NAD+ <=> 5,10-Methylenetetrahydrofolate + Ammonia + CO2 + NADH + H+ (R01221, EC 1.4.1.27). Catalysed by dihydrolipoyl dehydrogenase: lpdA (GP480_01840), lpdA (GP480_02710).
  L-Glutamate => L-Glutamine. ATP + L-Glutamate + Ammonia <=> ADP + Orthophosphate + L-Glutamine (R00253, EC 6.3.1.2). Catalysed by glutamine synthetase: GP480_01430, GP480_02830.
